Lipid metabolism > fatty acid metabolism > plastidial fatty acid synthase (ptFAS) system > enoyl-ACP reductase (ER)
Marchantia polymorpha, MapMan bin assignment (MapMan store resource 538)

Identifier: 5.1.4.5
Parent bin: Lipid metabolism > fatty acid metabolism > plastidial fatty acid synthase (ptFAS) system

Genes assigned to this bin (1):
- mapoly0037s0052
